One subsystem of EMBL GEMs Alicyclobacillus acidiphilus NBRC 100859, a genome-scale metabolic model of Alicyclobacillus acidiphilus NBRC 100859: 4 reactions and 2 genes.
The model file names no subsystems; reactions are grouped by the subsystem or pathway that their identifiers have in BiGG, VMH, KEGG or MetaCyc, so a group may be only a fragment of its pathway.

1. 4 amino 5 hydroxymethyl 2 methylpyrimidine synthetase
   5-amino-1-(5-phospho-D-ribosyl)imidazole + H2O => 4-Amino-5-hydroxymethyl-2-methylpyrimidine + Glycolaldehyde + 0.5 O2 + Phosphate  (cytosol)

2. Uroporphyrinogen methyltransferase, EC 2.1.1.107
   2 S-Adenosyl-L-methionine + Uroporphyrinogen III => 2 S-Adenosyl-L-homocysteine + 2 H+ + Dihydrosirohydrochlorin  (cytosol)
   Genes: WP_083511643.1

3. Sirohydrochlorin dehydrogenase  NAD, EC 1.3.1.76
   Nicotinamide adenine dinucleotide + Dihydrosirohydrochlorin => H+ + Nicotinamide adenine dinucleotide - reduced + Sirohydrochlorin  (cytosol)

4. Sirohydrochlorin ferrochetalase, EC 4.99.1.4
   Fe2+ + Sirohydrochlorin => 2 H+ + Siroheme  (cytosol)
   Genes: WP_067621362.1

Genes: WP_067621362.1, WP_083511643.1

Subsystem: Coenzymes and prosthetic groups